L-lysine degradation via saccharopine pathway in Solibacillus silvestris StLB046

Class: Amino-acid degradation. Proteins placed by automatic annotation (unreviewed entries).

Sub-pathway: glutaryl-CoA from L-lysine
Step 6 of 6: dihydrolipoyllysine-residue succinyltransferase (EC 2.3.1.61). Genes: SSIL_2107 (F2F4W5)
  N(6)-[(R)-dihydrolipoyl]-L-lysyl-[protein] + succinyl-CoA = N(6)-[(R)-S(8)-succinyldihydrolipoyl]-L-lysyl-[protein] + CoA [RHEA:15213]
